A KEGG organism pathway
Organism: Streptococcus parapneumoniae (Prokaryotes > Bacteria > Bacilli > Streptococcus)
Projected from a reference pathway through KEGG orthologs, so not all of it need apply to this organism.
Only part of this genome's gene assignments is listed here.

[Genes]
* rplA (SP4011_16460): large subunit ribosomal protein L1 [K02863]
* rplJ (SP4011_08500): large subunit ribosomal protein L10 [K02864]
* rplK (SP4011_16470): large subunit ribosomal protein L11 [K02867]
* rplN (SP4011_19730): large subunit ribosomal protein L14 [K02874]
* rplO (SP4011_19640): large subunit ribosomal protein L15 [K02876]
* rplP (SP4011_19760): large subunit ribosomal protein L16 [K02878]
* rplQ (SP4011_19570): large subunit ribosomal protein L17 [K02879]
* rplR (SP4011_19670): large subunit ribosomal protein L18 [K02881]
* rplT (SP4011_13570): large subunit ribosomal protein L20 [K02887]
* rplU (SP4011_11370): large subunit ribosomal protein L21 [K02888]
* rplV (SP4011_19780): large subunit ribosomal protein L22 [K02890]
* rplW (SP4011_19810): large subunit ribosomal protein L23 [K02892]
* rplX (SP4011_19720): large subunit ribosomal protein L24 [K02895]
* rpmA (SP4011_11350): large subunit ribosomal protein L27 [K02899]
* rpmB (SP4011_18190): large subunit ribosomal protein L28 [K02902]
* rpmC (SP4011_19750): large subunit ribosomal protein L29 [K02904]
* rplC (SP4011_19830): large subunit ribosomal protein L3 [K02906]
* rpmD (SP4011_19650): large subunit ribosomal protein L30 [K02907]
* rpmE (SP4011_08620): large subunit ribosomal protein L31 [K02909]
* rpmF (SP4011_01430): large subunit ribosomal protein L32 [K02911]
* rpmG3 (SP4011_01420): large subunit ribosomal protein L33 [K02913]
* rpmG2 (SP4011_02570): large subunit ribosomal protein L33 [K02913]
* rpmI (SP4011_13580): large subunit ribosomal protein L35 [K02916]
* rplE (SP4011_19710): large subunit ribosomal protein L5 [K02931]
* rplL (SP4011_08510): large subunit ribosomal protein L7/L12 [K02935]
* rplI (SP4011_21710): large subunit ribosomal protein L9 [K02939]
* rpsA (SP4011_14470): small subunit ribosomal protein S1 [K02945]
* rpsK (SP4011_19590): small subunit ribosomal protein S11 [K02948]
* rpsL (SP4011_19330): small subunit ribosomal protein S12 [K02950]
* rpsM (SP4011_19600): small subunit ribosomal protein S13 [K02952]
* rpsZ (SP4011_19700): small subunit ribosomal protein S14 [K02954]
* rpsO (SP4011_06130): small subunit ribosomal protein S15 [K02956]
* rpsP (SP4011_15410): small subunit ribosomal protein S16 [K02959]
* rpsQ (SP4011_19740): small subunit ribosomal protein S17 [K02961]
* rpsR (SP4011_06860): small subunit ribosomal protein S18 [K02963]
* rpsS (SP4011_19790): small subunit ribosomal protein S19 [K02965]
* rpsB (SP4011_21790): small subunit ribosomal protein S2 [K02967]
* rpsT (SP4011_14700): small subunit ribosomal protein S20 [K02968]
* rpsC (SP4011_19770): small subunit ribosomal protein S3 [K02982]
* rpsD (SP4011_01110): small subunit ribosomal protein S4 [K02986]
* rpsE (SP4011_19660): small subunit ribosomal protein S5 [K02988]
* rpsF (SP4011_06840): small subunit ribosomal protein S6 [K02990]
* rpsG (SP4011_19320): small subunit ribosomal protein S7 [K02992]
* rpsH (SP4011_19690): small subunit ribosomal protein S8 [K02994]
* rpsI (SP4011_19090): small subunit ribosomal protein S9 [K02996]

Name of this pathway: Ribosome - Streptococcus parapneumoniae
KEGG pathway spam03010
Class: Genetic Information Processing > Translation
